Organism: Avicennia marina
Source: MapMan bin assignment (PLAZA 5.0)

Genes assigned to this bin (4):
MSTRG.19580, MSTRG.23291, MSTRG.2515, MSTRG.25307

MapMan bin: Vesicle trafficking > post-Golgi trafficking > vacuolar protein sorting > regulatory factor (COV1)
Identifier: 22.3.3.3
Parent bin: Vesicle trafficking > post-Golgi trafficking > vacuolar protein sorting
